Pathway: Base excision repair - Paenibacillus hexagrammi
KEGG pathway phex03410
Organism: Paenibacillus hexagrammi (Prokaryotes > Bacteria > Bacilli > Paenibacillus)
Projected from a reference pathway through KEGG orthologs, so not all of it need apply to this organism.
Only part of this genome's gene assignments is listed here.
Class: Genetic Information Processing > Replication and repair

[Genes]
L0M14_07130: exodeoxyribonuclease III [K01142; EC 3.1.11.2]
L0M14_03725: deoxyribonuclease IV [K01151; EC 3.1.21.2]
L0M14_13290: deoxyribonuclease IV [K01151; EC 3.1.21.2]
L0M14_12700: DNA-3-methyladenine glycosylase I [K01246; EC 3.2.2.20]
L0M14_29000: DNA-3-methyladenine glycosylase [K01247; EC 3.2.2.21]
ligA (L0M14_27000): (GenBank) NAD-dependent DNA ligase LigA [K01972; EC 6.5.1.2]
polA (L0M14_18180): (GenBank) DNA polymerase I [K02335; EC 2.7.7.7]
mutY (L0M14_25090): (GenBank) A\/G-specific adenine glycosylase [K03575; EC 3.2.2.31]
L0M14_12855: uracil-DNA glycosylase [K03648; EC 3.2.2.27]
L0M14_05065: mismatch-specific DNA-glycosylase [K03649; EC 3.2.2.28]
recJ (L0M14_19745): single-stranded-DNA-specific exonuclease [K07462; EC 3.1.-.-]
mutM (L0M14_13295): (GenBank) DNA-formamidopyrimidine glycosylase [K10563; EC 3.2.2.23, 4.2.99.18]
mutM (L0M14_18175): (GenBank) DNA-formamidopyrimidine glycosylase [K10563; EC 3.2.2.23, 4.2.99.18]
